# Glycine, serine and threonine metabolism - Leucobacter luti
KEGG pathway llut00260
Organism: Leucobacter luti (Prokaryotes > Bacteria > Actinomycetota > Leucobacter)
Genes are placed on KEGG's reference pathway by orthology. The organism may not use every step.
Class: Metabolism > Amino acid metabolism

Threonine biosynthesis, aspartate => homoserine => threonine (module M00018, complete in this genome):
(1) L-Aspartate => 4-Phospho-L-aspartate. ATP + L-Aspartate <=> ADP + 4-Phospho-L-aspartate (R00480, EC 2.7.2.4). Catalysed by aspartate kinase: K1X41_07075.
(2) 4-Phospho-L-aspartate => L-Aspartate 4-semialdehyde. L-Aspartate 4-semialdehyde + Orthophosphate + NADP+ <=> 4-Phospho-L-aspartate + NADPH + H+ (R02291, EC 1.2.1.11). Catalysed by aspartate-semialdehyde dehydrogenase: K1X41_07070.
(3) L-Aspartate 4-semialdehyde <=> L-Homoserine. L-Homoserine + NAD+ <=> L-Aspartate 4-semialdehyde + NADH + H+ (R01773, EC 1.1.1.3). Catalysed by homoserine dehydrogenase: K1X41_13965. Alternatively: L-Homoserine + NADP+ <=> L-Aspartate 4-semialdehyde + NADPH + H+ (R01775, EC 1.1.1.3). Catalysed by homoserine dehydrogenase: K1X41_13965.
(4) L-Homoserine => O-Phospho-L-homoserine. ATP + L-Homoserine <=> ADP + O-Phospho-L-homoserine (R01771, EC 2.7.1.39). Catalysed by homoserine kinase: thrB (K1X41_13970).
(5) O-Phospho-L-homoserine => L-Threonine. O-Phospho-L-homoserine + H2O <=> L-Threonine + Orthophosphate (R01466, EC 4.2.3.1). Catalysed by threonine synthase: thrC (K1X41_03045).

Serine biosynthesis, glycerate-3P => serine (module M00020, complete in this genome):
(1) 3-Phospho-D-glycerate <=> 3-Phosphonooxypyruvate. 3-Phospho-D-glycerate + NAD+ <=> 3-Phosphonooxypyruvate + NADH + H+ (R01513, EC 1.1.1.95). Catalysed by D-3-phosphoglycerate dehydrogenase / 2-oxoglutarate reductase: serA (K1X41_04150), K1X41_09395, K1X41_09660, K1X41_09690, K1X41_09795.
(2) 3-Phosphonooxypyruvate <=> O-Phospho-L-serine. O-Phospho-L-serine + 2-Oxoglutarate <=> 3-Phosphonooxypyruvate + L-Glutamate (R04173, EC 2.6.1.52). Catalysed by phosphoserine aminotransferase: serC (K1X41_11830).
(3) O-Phospho-L-serine => L-Serine. O-Phospho-L-serine + H2O <=> L-Serine + Orthophosphate (R00582, EC 3.1.3.3). Catalysed by phosphoserine phosphatase: serB (K1X41_01825).

Betaine degradation, bacteria, betaine => pyruvate (module M00975, partly present):
(1) Betaine => N,N-Dimethylglycine. Reaction R13016. No gene is listed for this step.
(2) N,N-Dimethylglycine => Sarcosine. Reaction R01564 or R01565 or R13028. No gene is listed for this step.
(3) Sarcosine => Glycine. Sarcosine + H2O + Oxygen <=> Glycine + Formaldehyde + Hydrogen peroxide (R00610, EC 1.5.3.1). Catalysed by sarcosine oxidase: K1X41_10745, solA (K1X41_07960), K1X41_06865.
(4) Glycine <=> L-Serine. 5,10-Methylenetetrahydrofolate + Glycine + H2O <=> Tetrahydrofolate + L-Serine (R00945, EC 2.1.2.1). Catalysed by glycine hydroxymethyltransferase: K1X41_07445, K1X41_13800.
(5) L-Serine => Pyruvate. L-Serine <=> Pyruvate + Ammonia (R00220, EC 4.3.1.17). Catalysed by L-serine dehydratase: K1X41_13805.

Glycine cleavage system (module M00621, partly present):
(1) Glycine + Lipoylprotein <=> [Protein]-S8-aminomethyldihydrolipoyllysine + CO2 (R03425, EC 1.4.4.2). Catalysed by glycine cleavage system P protein (glycine dehydrogenase): gcvP (K1X41_13785).
(2) [Protein]-S8-aminomethyldihydrolipoyllysine + Tetrahydrofolate => Dihydrolipoylprotein + 5,10-Methylenetetrahydrofolate + Ammonia. Reaction R04125. No gene is listed for this step.
(3) Dihydrolipoylprotein => Lipoylprotein. Dihydrolipoylprotein + NAD+ <=> Lipoylprotein + NADH + H+ (R03815, EC 1.8.1.4). Catalysed by dihydrolipoyl dehydrogenase: lpdA (K1X41_01245).
(4) From the substrate of step 2: Glycine + Tetrahydrofolate => Ammonia + 5,10-Methylenetetrahydrofolate. Glycine + Tetrahydrofolate + NAD+ <=> 5,10-Methylenetetrahydrofolate + Ammonia + CO2 + NADH + H+ (R01221, EC 1.4.1.27). Catalysed by glycine cleavage system P protein (glycine dehydrogenase): gcvP; dihydrolipoyl dehydrogenase: lpdA; glycine cleavage system H protein: gcvH (K1X41_13795).

Further reactions:
- L-Threonine <=> Glycine. L-Threonine <=> Glycine + Acetaldehyde (R00751, EC 4.1.2.48). Catalysed by threonine aldolase: K1X41_08245.
- Glycine <=> L-Allothreonine. L-Allothreonine <=> Glycine + Acetaldehyde (R06171, EC 4.1.2.48). Catalysed by threonine aldolase: K1X41_08245.
- L-Serine => L-Tryptophan. L-Serine + Indoleglycerol phosphate <=> L-Tryptophan + D-Glyceraldehyde 3-phosphate + H2O (R02722, EC 4.2.1.20). Catalysed by tryptophan synthase alpha chain: trpA (K1X41_02535); tryptophan synthase beta chain: trpB (K1X41_02540), trpB (K1X41_02605).
- D-Glycerate => 2-Phospho-D-glycerate. D-Glycerate + ATP <=> 2-Phospho-D-glycerate + ADP (R08572, EC 2.7.1.165). Catalysed by glycerate 2-kinase: K1X41_08810.
- 2-Phospho-D-glycerate <=> 3-Phospho-D-glycerate (R01518, EC 5.4.2.11). Catalysed by 2,3-bisphosphoglycerate-dependent phosphoglycerate mutase: K1X41_12055.

Modules complete in this genome:
- Serine biosynthesis, glycerate-3P => serine (M00020)
- Threonine biosynthesis, aspartate => homoserine => threonine (M00018)
